Organism: Acidithiobacillus caldus SM-1. Proteins placed by automatic annotation (unreviewed entries).

Sub-pathway: AMP from IMP
Step 1 of 2: adenylosuccinate synthase (EC 6.3.4.4). Genes: purA (Atc_1785, F9ZP33)
  IMP + L-aspartate + GTP = N(6)-(1,2-dicarboxyethyl)-AMP + GDP + phosphate + 2 H(+) [RHEA:15753]
Step 2 of 2: adenylosuccinate lyase (EC 4.3.2.2). Genes: Atc_2200 (F9ZR79)
  N(6)-(1,2-dicarboxyethyl)-AMP = fumarate + AMP [RHEA:16853]
  (2S)-2-[5-amino-1-(5-phospho-beta-D-ribosyl)imidazole-4-carboxamido]succinate = 5-amino-1-(5-phospho-beta-D-ribosyl)imidazole-4-carboxamide + fumarate [RHEA:23920]

Pathway: AMP biosynthesis via de novo pathway (purine metabolism) in Acidithiobacillus caldus SM-1.
